Citrate cycle (TCA cycle) - Curtobacterium citreum
KEGG pathway ccit00020
Organism: Curtobacterium citreum (Prokaryotes > Bacteria > Actinomycetota > Curtobacterium)
Projected from a reference pathway through KEGG orthologs, so not all of it need apply to this organism.
Class: Metabolism > Carbohydrate metabolism

Citrate cycle (TCA cycle, Krebs cycle) (module M00009, complete in this genome)
1) Acetyl-CoA + Oxaloacetate <=> Citrate. Citrate + CoA <=> Acetyl-CoA + H2O + Oxaloacetate (R00351, EC 2.3.3.1). Catalysed by citrate synthase: QPK07_04445.
2) Citrate <=> Isocitrate. Citrate <=> cis-Aconitate + H2O (R01325, EC 4.2.1.3). Catalysed by aconitate hydratase A / 2-methylisocitrate dehydratase: QPK07_07595. Then: Isocitrate <=> cis-Aconitate + H2O (R01900, EC 4.2.1.3). Catalysed by aconitate hydratase A / 2-methylisocitrate dehydratase: QPK07_07595. Alternatively: Citrate <=> Isocitrate (R01324, EC 4.2.1.3). Catalysed by aconitate hydratase A / 2-methylisocitrate dehydratase: QPK07_07595.
3) Isocitrate => 2-Oxoglutarate. Isocitrate + NADP+ <=> Oxalosuccinate + NADPH + H+ (R01899, EC 1.1.1.42). Catalysed by isocitrate dehydrogenase: QPK07_16325. Then: Oxalosuccinate <=> 2-Oxoglutarate + CO2 (R00268, EC 1.1.1.42). Catalysed by isocitrate dehydrogenase: QPK07_16325. Alternatively: Isocitrate + NADP+ <=> 2-Oxoglutarate + CO2 + NADPH + H+ (R00267, EC 1.1.1.42). Catalysed by isocitrate dehydrogenase: QPK07_16325.
4) 2-Oxoglutarate + Enzyme N6-(lipoyl)lysine => [Dihydrolipoyllysine-residue succinyltransferase] S-succinyldihydrolipoyllysine. 2-Oxoglutarate + Thiamin diphosphate <=> 3-Carboxy-1-hydroxypropyl-ThPP + CO2 (R00621, EC 1.2.4.2). Catalysed by multifunctional 2-oxoglutarate metabolism enzyme: QPK07_09860. Then: 3-Carboxy-1-hydroxypropyl-ThPP + Enzyme N6-(lipoyl)lysine <=> [Dihydrolipoyllysine-residue succinyltransferase] S-succinyldihydrolipoyllysine + Thiamin diphosphate (R03316, EC 1.2.4.2). Catalysed by multifunctional 2-oxoglutarate metabolism enzyme: QPK07_09860. Alternatively: 2-Oxoglutarate + Enzyme N6-(lipoyl)lysine <=> [Dihydrolipoyllysine-residue succinyltransferase] S-succinyldihydrolipoyllysine + CO2 (R01700, EC 1.2.4.2). Catalysed by multifunctional 2-oxoglutarate metabolism enzyme: QPK07_09860.
5) [Dihydrolipoyllysine-residue succinyltransferase] S-succinyldihydrolipoyllysine <=> Succinyl-CoA + Enzyme N6-(dihydrolipoyl)lysine. Succinyl-CoA + Enzyme N6-(dihydrolipoyl)lysine <=> CoA + [Dihydrolipoyllysine-residue succinyltransferase] S-succinyldihydrolipoyllysine (R02570, EC 2.3.1.61). Catalysed by multifunctional 2-oxoglutarate metabolism enzyme: QPK07_09860.
6) Enzyme N6-(dihydrolipoyl)lysine <=> Enzyme N6-(lipoyl)lysine. Enzyme N6-(dihydrolipoyl)lysine + NAD+ <=> Enzyme N6-(lipoyl)lysine + NADH + H+ (R07618, EC 1.8.1.4). Catalysed by dihydrolipoyl dehydrogenase: lpdA (QPK07_07510).
7) Succinyl-CoA <=> Succinate. ATP + Succinate + CoA <=> ADP + Orthophosphate + Succinyl-CoA (R00405, EC 6.2.1.5). Catalysed by succinyl-CoA synthetase alpha subunit: sucD (QPK07_15185); succinyl-CoA synthetase beta subunit: sucC (QPK07_15190).
8) Succinate <=> Fumarate. Quinone + Succinate <=> Hydroquinone + Fumarate (R02164, EC 1.3.5.1). Catalysed by succinate dehydrogenase flavoprotein subunit: sdhA (QPK07_10960); succinate dehydrogenase iron-sulfur subunit: QPK07_10965; succinate dehydrogenase cytochrome b subunit: sdhC (QPK07_10950); succinate dehydrogenase membrane anchor subunit: sdhD (QPK07_10955).
9) Fumarate <=> (S)-Malate. (S)-Malate <=> Fumarate + H2O (R01082, EC 4.2.1.2). Catalysed by fumarate hydratase, class II: QPK07_04045.
10) (S)-Malate => Oxaloacetate. (S)-Malate + Quinone <=> Oxaloacetate + Hydroquinone (R00361, EC 1.1.5.4). Catalysed by malate dehydrogenase (quinone): QPK07_11200.

Pyruvate oxidation, pyruvate => acetyl-CoA (module M00307, complete in this genome)
1) Pyruvate + Thiamin diphosphate => 2-(alpha-Hydroxyethyl)thiamine diphosphate. Pyruvate + Thiamin diphosphate <=> 2-(alpha-Hydroxyethyl)thiamine diphosphate + CO2 (R00014, EC 1.2.4.1). Catalysed by pyruvate dehydrogenase E1 component: aceE (QPK07_07090).
2) 2-(alpha-Hydroxyethyl)thiamine diphosphate + Enzyme N6-(lipoyl)lysine <=> [Dihydrolipoyllysine-residue acetyltransferase] S-acetyldihydrolipoyllysine + Thiamin diphosphate (R03270, EC 1.2.4.1). Catalysed by pyruvate dehydrogenase E1 component: aceE.
3) [Dihydrolipoyllysine-residue acetyltransferase] S-acetyldihydrolipoyllysine <=> Acetyl-CoA + Enzyme N6-(dihydrolipoyl)lysine. Acetyl-CoA + Enzyme N6-(dihydrolipoyl)lysine <=> CoA + [Dihydrolipoyllysine-residue acetyltransferase] S-acetyldihydrolipoyllysine (R02569, EC 2.3.1.12). Catalysed by pyruvate dehydrogenase E2 component (dihydrolipoyllysine-residue acetyltransferase): sucB (QPK07_07505).
- Alternative to steps 1-3: Pyruvate => Acetyl-CoA. Pyruvate + CoA + NAD+ <=> Acetyl-CoA + CO2 + NADH + H+ (R00209, EC 1.2.1.104). Catalysed by pyruvate dehydrogenase E1 component: aceE; dihydrolipoyl dehydrogenase: lpdA; pyruvate dehydrogenase E2 component (dihydrolipoyllysine-residue acetyltransferase): sucB.
4) Enzyme N6-(dihydrolipoyl)lysine <=> Enzyme N6-(lipoyl)lysine. Reaction R07618 (lpdA), as in step 6 of module M00009.

Further reactions
- Oxaloacetate => Phosphoenolpyruvate. GTP + Oxaloacetate <=> GDP + Phosphoenolpyruvate + CO2 (R00431, EC 4.1.1.32). Catalysed by phosphoenolpyruvate carboxykinase (GTP): QPK07_13895.
- Oxaloacetate => Phosphoenolpyruvate. ITP + Oxaloacetate <=> IDP + Phosphoenolpyruvate + CO2 (R00726, EC 4.1.1.32). Catalysed by phosphoenolpyruvate carboxykinase (GTP): QPK07_13895.
- Pyruvate => Oxaloacetate. ATP + Pyruvate + HCO3- <=> ADP + Orthophosphate + Oxaloacetate (R00344, EC 6.4.1.1). Catalysed by pyruvate carboxylase: QPK07_06540.

Modules complete in this genome
- Citrate cycle, first carbon oxidation, oxaloacetate => 2-oxoglutarate (M00010)
- Citrate cycle, second carbon oxidation, 2-oxoglutarate => oxaloacetate (M00011)
- Gluconeogenesis, oxaloacetate => fructose-6P (M00003)
- Citrate cycle (TCA cycle, Krebs cycle) (M00009)
- Pyruvate oxidation, pyruvate => acetyl-CoA (M00307)
